Dimethylallyl diphosphate biosynthesis in Terrilactibacillus tamarindi

Class: Isoprenoid biosynthesis. Proteins placed by automatic annotation (unreviewed entries).

Sub-pathway: dimethylallyl diphosphate from (2E)-4-hydroxy-3-methylbutenyl diphosphate
Step 1 of 1: 4-hydroxy-3-methylbut-2-enyl diphosphate reductase (EC 1.17.7.4). Genes: ispH (GMB86_14255, A0A6N8CV78)
  isopentenyl diphosphate + 2 oxidized [2Fe-2S]-[ferredoxin] + H2O = (2E)-4-hydroxy-3-methylbut-2-enyl diphosphate + 2 reduced [2Fe-2S]-[ferredoxin] + 2 H(+) [RHEA:24488]
  dimethylallyl diphosphate + 2 oxidized [2Fe-2S]-[ferredoxin] + H2O = (2E)-4-hydroxy-3-methylbut-2-enyl diphosphate + 2 reduced [2Fe-2S]-[ferredoxin] + 2 H(+) [RHEA:24825]
